One subsystem of Path2Models BMID000000140753, a genome-scale metabolic model of Aspergillus flavus (strain ATCC 200026 / FGSC A1120 / NRRL 3357 / JCM 12722 / SRRC 167): 11 reactions and 19 genes.
The model assigns no subsystems; reactions are grouped by the KEGG pathway of their KEGG reaction, so a group may be only a fragment of its pathway. Arrows are two-way because the pipeline did not curate directions.

- 2 H2O + 2 1,4-benzoquinone ⇌ 2 hydroquinone + dioxygen in the intracellular. Hydroquinone:oxygen oxidoreductase (EC 1.14.18.1), encoded by AFLA_018450 or AFLA_067860 or AFLA_120380 or AFLA_137910. KEGG R02363.
- H(+) + ATP + flavin mononucleotide ⇌ diphosphate(3-) + FAD in the intracellular. ATP:FMN adenylyltransferase (EC 2.7.7.2), encoded by AFLA_109300. KEGG R00161.
- 3 H2O + GTP ⇌ 2 H(+) + diphosphate(3-) + formate + 2,5-diamino-4-hydroxy-6-(5-phosphonatoribosylamino)pyrimidine(3-) in the intracellular. GTP 7,8-8,9-dihydrolase (diphosphate-forming) (EC 3.5.4.25), encoded by AFLA_018120. KEGG R00425.
- H(+) + NADH(2-) + 2,5-diamino-4-hydroxy-6-(5-phosphonatoribosylamino)pyrimidine(3-) ⇌ 2,5-diamino-6-(1-D-ribitylamino)pyrimidin-4(3H)-one 5'-phosphate + NAD(+) in the intracellular. 2,5-diamino-6-(5-phospho-D-ribitylamino)pyrimidin-4(3H)-one:NAD+ 1'-oxidoreductase (EC 1.1.1.302), encoded by AFLA_115410 or AFLA_126090. KEGG R09375.
- H(+) + NADPH + 2,5-diamino-4-hydroxy-6-(5-phosphonatoribosylamino)pyrimidine(3-) ⇌ 2,5-diamino-6-(1-D-ribitylamino)pyrimidin-4(3H)-one 5'-phosphate + NADP(+) in the intracellular. 2,5-diamino-6-(5-phospho-D-ribitylamino)pyrimidin-4(3H)-one:NADP+ 1'-oxidoreductase (EC 1.1.1.302), encoded by AFLA_115410 or AFLA_126090. KEGG R09376.
- H(+) + 1-deoxy-L-glycero-tetrulose 4-phosphate + formate ⇌ D-ribulose 5-phosphate(2-) in the intracellular. D-ribulose 5-phosphate formate-lyase (L-3,4-dihydroxybutan-2-one 4-phosphate-forming) (EC 4.1.99.12), encoded by AFLA_033790. KEGG R07281.
- H2O + flavin mononucleotide ⇌ riboflavin + phosphate in the intracellular. riboflavin-5-phosphate phosphohydrolase (acid optimum) (EC 3.1.3.-, 3.1.3.2), encoded by AFLA_024970 or AFLA_039370 or AFLA_041320 or AFLA_042840 or AFLA_050610 or AFLA_083080 or AFLA_101770. KEGG R00548.
- H(+) + flavin mononucleotide + ADP ⇌ riboflavin + ATP in the intracellular. ATP:riboflavin 5'-phosphotransferase (EC 2.7.1.26), encoded by AFLA_129990. KEGG R00549.
- H(+) + riboflavin + 5-amino-6-(D-ribitylamino)uracil ⇌ H(+) + 2 6,7-dimethyl-8-(1-D-ribityl)lumazine in the intracellular. 6,7-Dimethyl-8-(1-D-ribityl)lumazine:6,7-dimethyl-8-(1-D-ribityl)lumazine 2,3-butanediyltransferase (EC 2.5.1.9), encoded by AFLA_127320. KEGG R00066.
- H(+) + 6,7-dimethyl-8-(1-D-ribityl)lumazine + 2 H2O + phosphate ⇌ H(+) + 1-deoxy-L-glycero-tetrulose 4-phosphate + 5-amino-6-(D-ribitylamino)uracil in the intracellular. 5-amino-6-(D-ribitylamino)uracil butanedionetransferase (EC 2.5.1.78, 2.5.1.9), encoded by AFLA_037950. KEGG R04457.
- H(+) + CDP + flavin mononucleotide ⇌ riboflavin + CTP(3-) in the intracellular. CTP:riboflavin 5'-phosphotransferase (EC 2.7.1.161), encoded by AFLA_129990. KEGG R08574.

Subsystem: Riboflavin metabolism